One subsystem of EMBL GEMs Desulfosporosinus meridiei DSM 13257, a genome-scale metabolic model of Desulfosporosinus meridiei DSM 13257: 17 reactions and 16 genes.
The model file names no subsystems; reactions are grouped by the subsystem or pathway that their identifiers have in BiGG, VMH, KEGG or MetaCyc, so a group may be only a fragment of its pathway.

1. 3-hydroxyisobutyryl-CoA hydrolase, EC 3.1.2.4
   H2O + (S)-3-Hydroxyisobutyryl-CoA => CoA + H+ + 3-Hydroxy-2-methylpropanoate  (cytosol)

2. Acetolactate synthase, EC 2.2.1.6
   H+ + 2 Pyruvate => (S)-2-Acetolactate + CO2  (cytosol)
   Genes: (WP_014903616.1 and WP_014903925.1) or (WP_014903925.1 and WP_014904528.1)

3. Ketol-acid reductoisomerase (2,3-dihydroxy-3-methylbutanoate), EC 1.1.1.86
   (R)-2,3-Dihydroxy-3-methylbutanoate + NADP+ <=> (S)-2-Acetolactate + H+ + NADPH  (cytosol)
   Genes: WP_014903615.1

4. Acyl CoA dehydrogenase  isobutyryl CoA, EC 1.3.99.2
   O2 + 2 Isobutyryl-CoA => 2 H2O + 2 2-Methylprop-2-enoyl-CoA  (cytosol)
   Genes: WP_014902607.1 or WP_014904014.1

5. Dihydroxy-acid dehydratase (2,3-dihydroxy-3-methylbutanoate), EC 4.2.1.9
   (R)-2,3-Dihydroxy-3-methylbutanoate => 3-Methyl-2-oxobutanoate + H2O  (cytosol)
   Genes: WP_014903629.1

6. 2-isopropylmalate synthase, EC 2.3.3.13
   3-Methyl-2-oxobutanoate + Acetyl-CoA + H2O => 3-Carboxy-3-hydroxy-4-methylpentanoate + CoA + H+  (cytosol)
   Genes: WP_014903614.1 or WP_014904375.1 or WP_014904935.1

7. 2-isopropylmalate hydratase, EC 4.2.1.33
   2-Isopropylmaleate + H2O <=> 3-Carboxy-3-hydroxy-4-methylpentanoate  (cytosol)
   Genes: WP_014903124.1 and WP_014903125.1

8. Valine transaminase, EC 2.6.1.6
   2-Oxoglutarate + L-Valine <=> 3-Methyl-2-oxobutanoate + L-Glutamate  (cytosol)
   Genes: WP_042333503.1 or WP_085931681.1

9. Isoleucine transaminase, EC 2.6.1.42
   2-Oxoglutarate + L-Isoleucine <=> (S)-3-Methyl-2-oxopentanoate + L-Glutamate  (cytosol)
   Genes: WP_042333503.1 or WP_085931681.1

10. Leucine transaminase, EC 2.6.1.67
   2-Oxoglutarate + L-Leucine <=> 4-Methyl-2-oxopentanoate + L-Glutamate  (cytosol)
   Genes: WP_042333503.1 or WP_085931681.1

11. 3-isopropylmalate dehydrogenase, EC 1.1.1.85
   3-Carboxy-2-hydroxy-4-methylpentanoate + NAD+ => 3-Carboxy-4-methyl-2-oxopentanoate + H+ + NADH  (cytosol)
   Genes: WP_014903613.1

12. 2-Oxo-4-methyl-3-carboxypentanoate decarboxylation, EC 1.1.1.85
   3-Carboxy-4-methyl-2-oxopentanoate + H+ => 4-Methyl-2-oxopentanoate + CO2  (cytosol)
   Genes: none (spontaneous)

13. 3-isopropylmalate dehydratase, EC 4.2.1.33
   3-Carboxy-2-hydroxy-4-methylpentanoate <=> 2-Isopropylmaleate + H2O  (cytosol)
   Genes: WP_014903124.1 and WP_014903125.1

14. L-threonine deaminase, EC 4.3.1.19
   L-Threonine => 2-Oxobutanoate + Ammonium  (cytosol)
   Genes: WP_014901624.1

15. 2-aceto-2-hydroxybutanoate synthase, EC 2.2.1.6
   2-Oxobutanoate + H+ + Pyruvate => (S)-2-Aceto-2-hydroxybutanoate + CO2  (cytosol)
   Genes: (WP_014903616.1 and WP_014903925.1) or (WP_014903925.1 and WP_014904528.1)

16. Ketol-acid reductoisomerase (2-Acetolactate), EC 1.1.1.86
   (S)-2-Aceto-2-hydroxybutanoate + H+ + NADPH <=> (R)-2,3-Dihydroxy-3-methylpentanoate + NADP+  (cytosol)
   Genes: WP_014903615.1

17. Dihydroxy-acid dehydratase (2,3-dihydroxy-3-methylpentanoate), EC 4.2.1.9
   (R)-2,3-Dihydroxy-3-methylpentanoate => (S)-3-Methyl-2-oxopentanoate + H2O  (cytosol)
   Genes: WP_014903629.1

Genes: WP_014903616.1, WP_014903925.1, WP_014904528.1, WP_014902607.1, WP_014904014.1, WP_014903629.1, WP_042333503.1, WP_085931681.1, WP_014903613.1, WP_014903124.1, WP_014903125.1, WP_014903614.1, WP_014904375.1, WP_014904935.1, WP_014903615.1, WP_014901624.1

Subsystem: Valine, leucine, and isoleucine metabolism